N(7)-methylguanine-tRNA biosynthesis in Jeotgalibaca dankookensis

Class: tRNA modification. Proteins placed by automatic annotation (unreviewed entries).

Member: tRNA (guanine(46)-N(7))-methyltransferase (EC 2.1.1.33). Genes: trmB (BW727_100332, A0A1S6IMF7)
  guanosine(46) in tRNA + S-adenosyl-L-methionine = N(7)-methylguanosine(46) in tRNA + S-adenosyl-L-homocysteine [RHEA:42708]
